Tricarboxylic acid cycle in Myotis brandtii

Class: Carbohydrate metabolism. Proteins placed by automatic annotation (unreviewed entries).

Sub-pathway: isocitrate from oxaloacetate
Step 1 of 2: citrate synthase (unknown stereospecificity) (EC 2.3.3.16); citrate (Si)-synthase (EC 2.3.3.1). Genes: D623_10009181 (S7NAB4)
  oxaloacetate + acetyl-CoA + H2O = citrate + CoA + H(+) [RHEA:16845]
Step 2 of 2: aconitate hydratase (EC 4.2.1.3). Genes: D623_10013963 (S7N1L3)
  citrate = D-threo-isocitrate [RHEA:10336]

Sub-pathway: succinyl-CoA from 2-oxoglutarate (dehydrogenase route)
Step 1 of 1: dihydrolipoyllysine-residue succinyltransferase (EC 2.3.1.61). Genes: D623_10012937 (S7Q555)
  N(6)-[(R)-dihydrolipoyl]-L-lysyl-[protein] + succinyl-CoA = N(6)-[(R)-S(8)-succinyldihydrolipoyl]-L-lysyl-[protein] + CoA [RHEA:15213]

Sub-pathway: succinate from succinyl-CoA (ligase route)
Step 1 of 1: succinate--CoA ligase (ADP-forming) (EC 6.2.1.5). Genes: SUCLA2 (D623_10014100, S7PAL9)
  succinate + ATP + CoA = succinyl-CoA + ADP + phosphate [RHEA:17661]
Step 1 of 1: succinate--CoA ligase (ADP-forming) (EC 6.2.1.5); succinate--CoA ligase (GDP-forming) (EC 6.2.1.4). Genes: SUCLG1 (D623_10011316, S7Q9R7)
  succinate + ATP + CoA = succinyl-CoA + ADP + phosphate [RHEA:17661]
  GTP + succinate + CoA = succinyl-CoA + GDP + phosphate [RHEA:22120]
Step 1 of 1: succinate--CoA ligase (GDP-forming) (EC 6.2.1.4). Genes: D623_10022763 (S7ML81)
  GTP + succinate + CoA = succinyl-CoA + GDP + phosphate [RHEA:22120]

Sub-pathway: fumarate from succinate (eukaryal route)
Step 1 of 1: succinate dehydrogenase (EC 1.3.5.1). Genes: D623_10010070 (S7MFZ0), D623_10030161 (S7P3N0)
  a quinone + succinate = fumarate + a quinol [RHEA:40523]
  (R)-malate + a quinone = enol-oxaloacetate + a quinol [RHEA:79827]
  (S)-malate + a quinone = enol-oxaloacetate + a quinol [RHEA:79831]
Step 1 of 1: succinate dehydrogenase (EC 1.3.5.1). Genes: D623_10035826 (S7MGQ2)
  a quinone + succinate = fumarate + a quinol [RHEA:40523]
  (S)-malate + a quinone = enol-oxaloacetate + a quinol [RHEA:79831]
  (R)-malate + a quinone = enol-oxaloacetate + a quinol [RHEA:79827]
  a ubiquinone + succinate = a ubiquinol + fumarate [RHEA:13713]

Sub-pathway: (S)-malate from fumarate
Step 1 of 1: fumarate hydratase (EC 4.2.1.2). Genes: D623_10006949 (S7NMF1)
  (S)-malate = fumarate + H2O [RHEA:12460]

Not placed at a step:
Other members. Genes: D623_10022765 (S7MJM0)
